Pathway: Propanoate metabolism - Spirosoma pollinicola
KEGG pathway spir00640
Organism: Spirosoma pollinicola (Prokaryotes > Bacteria > Bacteroidota > Spirosoma)
Projected from a reference pathway through KEGG orthologs, so not all of it need apply to this organism.
Class: Metabolism > Carbohydrate metabolism

[Propanoyl-CoA metabolism, propanoyl-CoA => succinyl-CoA (module M00741, partly present)]
1) Propanoyl-CoA => (S)-Methylmalonyl-CoA. ATP + Propanoyl-CoA + HCO3- <=> ADP + Orthophosphate + (S)-Methylmalonyl-CoA (R01859, EC 6.4.1.3). Catalysed by propionyl-CoA carboxylase beta subunit: CWM47_19680.
2) (S)-Methylmalonyl-CoA <=> (R)-Methylmalonyl-CoA. (R)-Methylmalonyl-CoA <=> (S)-Methylmalonyl-CoA (R02765, EC 5.1.99.1). Catalysed by methylmalonyl-CoA/ethylmalonyl-CoA epimerase: mce (CWM47_15945).
3) (R)-Methylmalonyl-CoA <=> Succinyl-CoA (R00833, EC 5.4.99.2). Catalysed by methylmalonyl-CoA mutase: CWM47_24690, CWM47_24695.

[Further reactions]
  Propenoyl-CoA <=> 3-Hydroxypropionyl-CoA. 3-Hydroxypropionyl-CoA <=> Propenoyl-CoA + H2O (R03045, EC 4.2.1.17). Catalysed by 3-hydroxyacyl-CoA dehydrogenase / enoyl-CoA hydratase / 3-hydroxybutyryl-CoA epimerase: CWM47_26760.
  3-Oxopropanoate => Acetyl-CoA. 3-Oxopropanoate + CoA + NAD+ <=> Acetyl-CoA + CO2 + NADH + H+ (R00705, EC 1.2.1.18, 1.2.1.27). Catalysed by malonate-semialdehyde dehydrogenase (acetylating) / methylmalonate-semialdehyde dehydrogenase: mmsA (CWM47_14420).
  3-Oxopropanoate => Acetyl-CoA. 3-Oxopropanoate + CoA + NADP+ <=> Acetyl-CoA + CO2 + NADPH + H+ (R00706, EC 1.2.1.18). Catalysed by malonate-semialdehyde dehydrogenase (acetylating) / methylmalonate-semialdehyde dehydrogenase: mmsA.
  (Z)-But-2-ene-1,2,3-tricarboxylate <=> (2S,3R)-3-Hydroxybutane-1,2,3-tricarboxylate. (2S,3R)-3-Hydroxybutane-1,2,3-tricarboxylate <=> (Z)-But-2-ene-1,2,3-tricarboxylate + H2O (R04425, EC 4.2.1.99). Catalysed by aconitate hydratase A / 2-methylisocitrate dehydratase: CWM47_14470.
  Propanoyl-CoA <=> Propionyladenylate. Propionyladenylate + CoA <=> AMP + Propanoyl-CoA (R00926, EC 6.2.1.1, 6.2.1.17). Catalysed by acetyl-CoA synthetase: acs (CWM47_25875); propionyl-CoA synthetase: prpE (CWM47_25880).
  Propionyladenylate <=> Propanoate. ATP + Propanoate <=> Diphosphate + Propionyladenylate (R01354, EC 6.2.1.1, 6.2.1.17). Catalysed by acetyl-CoA synthetase: acs; propionyl-CoA synthetase: prpE.
  Enzyme N6-(dihydrolipoyl)lysine => Enzyme N6-(lipoyl)lysine. Enzyme N6-(dihydrolipoyl)lysine + NAD+ <=> Enzyme N6-(lipoyl)lysine + NADH + H+ (R07618, EC 1.8.1.4). Catalysed by dihydrolipoyl dehydrogenase: lpdA (CWM47_15635), lpdA (CWM47_27155).
  Propanoate <=> Propanoyl phosphate. ATP + Propanoate <=> ADP + Propanoyl phosphate (R01353, EC 2.7.2.1). Catalysed by acetate kinase: CWM47_22005.
  Acetyl-CoA => Malonyl-CoA. ATP + Acetyl-CoA + HCO3- <=> ADP + Orthophosphate + Malonyl-CoA (R00742, EC 6.4.1.2). Catalysed by acetyl-CoA carboxylase, biotin carboxylase subunit: accC (CWM47_29410); acetyl-CoA carboxylase carboxyl transferase subunit alpha: CWM47_00265; acetyl-CoA carboxylase carboxyl transferase subunit beta: CWM47_05300; acetyl-CoA carboxylase biotin carboxyl carrier protein: accB (CWM47_29415).
  (S)-Methylmalonate semialdehyde => Propanoyl-CoA. (S)-Methylmalonate semialdehyde + CoA + NAD+ <=> Propanoyl-CoA + CO2 + NADH + H+ (R00935, EC 1.2.1.27). Catalysed by malonate-semialdehyde dehydrogenase (acetylating) / methylmalonate-semialdehyde dehydrogenase: mmsA.
  Succinate <=> Succinyl-CoA. ATP + Succinate + CoA <=> ADP + Orthophosphate + Succinyl-CoA (R00405, EC 6.2.1.5). Catalysed by succinyl-CoA synthetase alpha subunit: CWM47_06450; succinyl-CoA synthetase beta subunit: CWM47_02150.
